L-threonine biosynthesis in Entomobacter blattae

Class: Amino-acid biosynthesis. Proteins placed by automatic annotation (unreviewed entries).

Sub-pathway: L-threonine from L-aspartate
Step 1 of 5: aspartate kinase (EC 2.7.2.4). Genes: JGUZn3_19220 (A0A7H1NTM5)
  L-aspartate + ATP = 4-phospho-L-aspartate + ADP [RHEA:23776]
Step 2 of 5: aspartate-semialdehyde dehydrogenase (EC 1.2.1.11). Genes: asd2 (JGUZn3_04320, A0A7H1NPH2)
  L-aspartate 4-semialdehyde + phosphate + NADP(+) = 4-phospho-L-aspartate + NADPH + H(+) [RHEA:24284]
Step 4 of 5: homoserine kinase (EC 2.7.1.39). Genes: thrB (JGUZn3_00810, A0A7H1NNI8)
  L-homoserine + ATP = O-phospho-L-homoserine + ADP + H(+) [RHEA:13985]
Step 5 of 5: threonine synthase (EC 4.2.3.1). Genes: thrC (JGUZn3_12740, A0A7H1NRU0)
  O-phospho-L-homoserine + H2O = L-threonine + phosphate [RHEA:10840]

Not placed at a step:
Other members. Genes: hom (JGUZn3_20710, A0A7H1NU15)
